EMBL GEMs Algoriphagus marincola DSM 16067: Purine and Pyrimidine Biosynthesis
Organism: Algoriphagus marincola DSM 16067
22 reactions and 22 genes.
The model file names no subsystems; reactions are grouped by the subsystem or pathway that their identifiers have in BiGG, VMH, KEGG or MetaCyc, so a group may be only a fragment of its pathway.

1. Adenylosuccinate synthase (ADSS), EC 6.3.4.4
   L-Aspartate + GTP + IMP -> N6-(1,2-Dicarboxyethyl)-AMP + GDP + 2 H+ + Phosphate  (cytosol)
   Genes: WP_026945587.1

2. Adenylsuccinate lyase (ADSL1r), EC 4.3.2.2
   N6-(1,2-Dicarboxyethyl)-AMP <-> AMP + Fumarate  (cytosol)
   Genes: WP_026945312.1

3. Adenylosuccinate lyase (ADSL2r), EC 4.3.2.2
   (S)-2-[5-Amino-1-(5-phospho-D-ribosyl)imidazole-4-carboxamido]succinate <-> 5-Amino-1-(5-Phospho-D-ribosyl)imidazole-4-carboxamide + Fumarate  (cytosol)
   Genes: WP_026945312.1

4. Phosphoribosylaminoimidazolecarboxamide formyltransferase (AICART), EC 2.1.2.3
   10-Formyltetrahydrofolate + 5-Amino-1-(5-Phospho-D-ribosyl)imidazole-4-carboxamide <-> 5-Formamido-1-(5-phospho-D-ribosyl)imidazole-4-carboxamide + 5,6,7,8-Tetrahydrofolate  (cytosol)
   Genes: WP_026947395.1

5. IMP cyclohydrolase (IMPC), EC 3.5.4.10
   H2O + IMP <-> 5-Formamido-1-(5-phospho-D-ribosyl)imidazole-4-carboxamide  (cytosol)
   Genes: WP_026947395.1

6. Phosphoribosylglycinamide formyltransferase (GARFT), EC 2.1.2.2
   10-Formyltetrahydrofolate + N1-(5-Phospho-D-ribosyl)glycinamide <-> N2-Formyl-N1-(5-phospho-D-ribosyl)glycinamide + H+ + 5,6,7,8-Tetrahydrofolate  (cytosol)
   Genes: WP_026947400.1

7. Phosphoribosylformylglycinamidine synthase (PRFGS), EC 6.3.5.3
   ATP + N2-Formyl-N1-(5-phospho-D-ribosyl)glycinamide + L-Glutamine + H2O -> ADP + 2-(Formamido)-N1-(5-phospho-D-ribosyl)acetamidine + L-Glutamate + H+ + Phosphate  (cytosol)
   Genes: WP_026945501.1

8. Phosphoribosylaminoimidazole synthase (PRAIS), EC 6.3.3.1
   ATP + 2-(Formamido)-N1-(5-phospho-D-ribosyl)acetamidine -> ADP + 5-amino-1-(5-phospho-D-ribosyl)imidazole + 2 H+ + Phosphate  (cytosol)
   Genes: WP_026948014.1

9. Aspartate carbamoyltransferase (ASPCT), EC 2.1.3.2
   L-Aspartate + Carbamoyl phosphate -> N-Carbamoyl-L-aspartate + H+ + Phosphate  (cytosol)
   Genes: WP_024283475.1

10. Dihydroorotase (DHORTS), EC 3.5.2.3
   (S)-Dihydroorotate + H2O <-> N-Carbamoyl-L-aspartate + H+  (cytosol)
   Genes: WP_026945379.1 or WP_026947175.1 or WP_026947309.1

11. CTP synthase (glutamine) (CTPS2), EC 6.3.4.2
   ATP + L-Glutamine + H2O + UTP -> ADP + CTP + L-Glutamate + 2 H+ + Phosphate  (cytosol)
   Genes: WP_026944916.1

12. Dihydoorotic acid dehydrogenase (quinone8) (DHORD2)
   (S)-Dihydroorotate + Ubiquinone-8 -> Orotate + Ubiquinol-8  (cytosol)
   Genes: WP_026947794.1

13. Orotate phosphoribosyltransferase (ORPT), EC 2.4.2.10
   Orotidine 5'-phosphate + Diphosphate <-> Orotate + 5-Phospho-alpha-D-ribose 1-diphosphate  (cytosol)
   Genes: WP_024284917.1

14. Glutamine phosphoribosyldiphosphate amidotransferase (GLUPRT), EC 2.4.2.14
   L-Glutamine + H2O + 5-Phospho-alpha-D-ribose 1-diphosphate -> L-Glutamate + Diphosphate + 5-Phospho-beta-D-ribosylamine  (cytosol)
   Genes: WP_026944675.1

15. Phosphoribosylglycinamide synthase (PRAGSr), EC 6.3.4.13
   ATP + Glycine + 5-Phospho-beta-D-ribosylamine <-> ADP + N1-(5-Phospho-D-ribosyl)glycinamide + H+ + Phosphate  (cytosol)
   Genes: WP_026947348.1

16. Dihydroorotic acid (menaquinone-8) (DHORD5)
   (S)-Dihydroorotate + Menaquinone 8 -> Menaquinol 8 + Orotate  (cytosol)
   Genes: WP_026947794.1

17. IMP dehydrogenase (IMPD), EC 1.1.1.205
   H2O + IMP + NAD+ -> H+ + NADH + Xanthosine 5'-phosphate  (cytosol)
   Genes: WP_026944896.1 or WP_026946319.1 or WP_026947505.1

18. GMP synthase (GMPS), EC 6.3.5.2
   ATP + Ammonium + Xanthosine 5'-phosphate -> AMP + GMP + 2 H+ + Diphosphate  (cytosol)
   Genes: WP_026945140.1

19. Guanylate kinase  GMPdATP (GK2), EC 2.7.4.8
   DATP + GMP <-> DADP + GDP  (cytosol)
   Genes: WP_026947851.1

20. GMP synthase (GMPS2), EC 6.3.5.2
   ATP + L-Glutamine + H2O + Xanthosine 5'-phosphate -> AMP + L-Glutamate + GMP + 2 H+ + Diphosphate  (cytosol)
   Genes: WP_026945140.1

21. Orotidine-5'-phosphate decarboxylase (OMPDC), EC 4.1.1.23
   H+ + Orotidine 5'-phosphate -> CO2 + UMP  (cytosol)
   Genes: WP_026948033.1

22. Phosphoribosylaminoimidazolesuccinocarboxamide synthase (PRASCSi), EC 6.3.2.6
   5-amino-1-(5-phospho-D-ribosyl)imidazole-4-carboxylate + L-Aspartate + ATP -> (S)-2-[5-Amino-1-(5-phospho-D-ribosyl)imidazole-4-carboxamido]succinate + ADP + H+ + Phosphate  (cytosol)
   Genes: WP_026946559.1

Genes: WP_026945312.1, WP_026945587.1, WP_026947395.1, WP_024283475.1, WP_026944916.1, WP_026947794.1, WP_026945379.1, WP_026947175.1, WP_026947309.1, WP_026947400.1, WP_026947851.1, WP_026944675.1, WP_026945140.1, WP_026944896.1, WP_026946319.1, WP_026947505.1, WP_026948033.1, WP_024284917.1, WP_026947348.1, WP_026948014.1, WP_026946559.1, WP_026945501.1